Pathway: Aminoacyl-tRNA biosynthesis - Iamia sp. SCSIO 61187
KEGG pathway iam00970
Organism: Iamia sp. SCSIO 61187 (Prokaryotes > Bacteria > Actinomycetota > Iamia)
The steps and any description are KEGG's general ones. This genome's genes are matched to them by orthology.
Class: Genetic Information Processing > Translation

Reactions
L-Asparaginyl-tRNA(Asn) => L-Aspartyl-tRNA(Asn). L-Asparaginyl-tRNA(Asn) + L-Glutamate + Orthophosphate + ADP <=> L-Aspartyl-tRNA(Asn) + L-Glutamine + ATP + H2O (R04212, EC 6.3.5.6). Catalysed by aspartyl-tRNA(Asn)/glutamyl-tRNA(Gln) amidotransferase subunit A: HC251_06080, HC251_08475, gatA (HC251_20370); aspartyl-tRNA(Asn)/glutamyl-tRNA(Gln) amidotransferase subunit B: gatB (HC251_20365); aspartyl-tRNA(Asn)/glutamyl-tRNA(Gln) amidotransferase subunit C: gatC (HC251_20375).
Glutaminyl-tRNA => L-Glutamyl-tRNA(Gln). Glutaminyl-tRNA + L-Glutamate + Orthophosphate + ADP <=> L-Glutamyl-tRNA(Gln) + L-Glutamine + ATP + H2O (R03905, EC 6.3.5.7). Catalysed by aspartyl-tRNA(Asn)/glutamyl-tRNA(Gln) amidotransferase subunit A: HC251_06080, HC251_08475, gatA; aspartyl-tRNA(Asn)/glutamyl-tRNA(Gln) amidotransferase subunit B: gatB; aspartyl-tRNA(Asn)/glutamyl-tRNA(Gln) amidotransferase subunit C: gatC.
L-Glutamate => L-Glutamyl-tRNA(Glu). tRNA(Glu) + L-Glutamate + ATP <=> L-Glutamyl-tRNA(Glu) + Diphosphate + AMP (R05578, EC 6.1.1.17). Catalysed by glutamyl-tRNA synthetase: HC251_20100, HC251_24445.

Other genes on the map
HC251_00130: tRNA-Ala [K14218]
HC251_14050: tRNA-Ala [K14218]
HC251_16565: tRNA-Ala [K14218]
HC251_03275: tRNA-Arg [K14219]
HC251_08470: tRNA-Arg [K14219]
HC251_17300: tRNA-Arg [K14219]
HC251_24215: tRNA-Arg [K14219]
HC251_10110: tRNA-Asn [K14220]
HC251_23135: tRNA-Asp [K14221]
HC251_07530: tRNA-Cys [K14222]
HC251_20090: tRNA-Gln [K14223]
HC251_00680: tRNA-Glu [K14224]
HC251_20085: tRNA-Glu [K14224]
HC251_01150: tRNA-Gly [K14225]
HC251_07040: tRNA-Gly [K14225]
HC251_08665: tRNA-Gly [K14225]
HC251_20845: tRNA-His [K14226]
HC251_00045: tRNA-Ile [K14227]
HC251_00480: tRNA-Leu [K14228]
HC251_06580: tRNA-Leu [K14228]
HC251_13005: tRNA-Leu [K14228]
HC251_13475: tRNA-Leu [K14228]
HC251_15280: tRNA-Leu [K14228]
HC251_15080: tRNA-Lys [K14229]
HC251_22525: tRNA-Lys [K14229]
HC251_04175: tRNA-Met [K14230]
HC251_10120: tRNA-Ile [K14230]
HC251_21700: tRNA-Met [K14230]
HC251_23140: tRNA-Phe [K14231]
HC251_11415: tRNA-Pro [K14232]
HC251_14740: tRNA-Pro [K14232]
HC251_21480: tRNA-Pro [K14232]
HC251_23020: tRNA-Ser [K14233]
HC251_24260: tRNA-Ser [K14233]
HC251_24375: tRNA-Ser [K14233]
HC251_03795: tRNA-Thr [K14234]
HC251_20930: tRNA-Thr [K14234]
HC251_21705: tRNA-Thr [K14234]
HC251_21675: tRNA-Trp [K14235]
HC251_21745: tRNA-Tyr [K14236]
HC251_08385: tRNA-Val [K14237]
HC251_14910: tRNA-Val [K14237]
